L-valine biosynthesis in Companilactobacillus kimchiensis

Class: Amino-acid biosynthesis. Proteins placed by automatic annotation (unreviewed entries).

Sub-pathway: L-valine from pyruvate
Step 4 of 4: branched-chain-amino-acid transaminase (EC 2.6.1.42). Genes: IV57_GL000565 (A0A0R2LLQ6)
  L-isoleucine + 2-oxoglutarate = (S)-3-methyl-2-oxopentanoate + L-glutamate [RHEA:24801]
  L-leucine + 2-oxoglutarate = 4-methyl-2-oxopentanoate + L-glutamate [RHEA:18321]
  L-valine + 2-oxoglutarate = 3-methyl-2-oxobutanoate + L-glutamate [RHEA:24813]
